Gut microbiome atlas model msp_1340: Reactions with no subsystem (part 3 of 3)
Organism: unclassified Butyricimonas (metagenomic species pangenome msp_1340)
473 reactions.

304. chloride:hydrogen-peroxide oxidoreductase (rxn13963), EC 1.11.1.10
   H2O2 + Cl- + RH <-> 2 H2O + RCl  (cytosol)

305. Aldehyde:NAD+ oxidoreductase (rxn05853), EC 1.2.1.3
   H2O + NAD + RCHO -> NADH + Carboxylic acid + 2 H+  (cytosol)

306. primary_alcohol:NADP+ oxidoreductase (rxn05873), EC 1.1.1.2, 1.1.1.71
   NADPH + H+ + RCHO -> NADP + 1-Alcohol  (cytosol)

307. 1-Haloalkane halidohydrolase (rxn06155), EC 3.8.1.5
   H2O + 1-Haloalkane <-> H+ + 1-Alcohol + Halide  (cytosol)

308. Orthophosphoric-monoester phosphohydrolase (alkaline optimum) (rxn05874), EC 3.1.3.1, 3.1.3.2
   H2O + Phosphate monoester -> Phosphate + Alcohol + H+  (cytosol)

309. Dethiobiotin:sulfur sulfurtransferase (rxn05927), EC 2.8.1.6
   2 S-Adenosyl-L-methionine + S + Dethiobiotin -> 2 L-Methionine + BIOT + 2 5'-Deoxyadenosine  (cytosol)

310. L-Histidinal:NAD+ oxidoreductase (rxn05934), EC 1.1.1.23
   2 NADH + H+ + L-Histidine -> H2O + 2 NAD + L-Histidinal  (cytosol)

311. Phosphatidylcholine 2-acylhydrolase (rxn05965), EC 3.1.1.4
   H2O + Lecithin -> Carboxylic acid + H+ + 2-Lysolecithin  (cytosol)

312. Phosphatidylcholine 1-acylhydrolase (rxn05966), EC 3.1.1.32
   H2O + Lecithin -> Carboxylic acid + H+ + 3-Lysolecithin  (cytosol)

313. (S)-2-Hydroxy-acid:oxygen 2-oxidoreductase (rxn05979), EC 1.1.3.15
   O2 + (S)-2-Hydroxyacid -> H2O2 + 2-Oxo acid  (cytosol)

314. rxn05778, EC 1.4.1.1, 1.4.1.2, 1.4.1.3, 1.4.1.4, 1.4.1.5, 1.4.1.7, 1.4.1.8, 1.4.1.9, 1.4.1.10, 1.4.1.12, 1.4.1.15, 1.4.1.19, 1.4.1.20
   NADH + NH3 + 2-Oxo acid -> H2O + NAD + alpha-Amino acid  (cytosol)

315. rxn05779, EC 1.4.1.1, 1.4.1.2, 1.4.1.3, 1.4.1.4, 1.4.1.5, 1.4.1.7, 1.4.1.8, 1.4.1.9, 1.4.1.10, 1.4.1.12, 1.4.1.15, 1.4.1.19, 1.4.1.20
   NADPH + NH3 + 2-Oxo acid -> H2O + NADP + alpha-Amino acid  (cytosol)

316. L-Ornithine:2-oxo-acid aminotransferase (rxn05981), EC 2.6.1.13
   Ornithine + 2-Oxo acid <-> H+ + L-Glutamate5-semialdehyde + L-Amino acid  (cytosol)

317. acyl-[acyl-carrier-protein]:NAD+ oxidoreductase (rxn05994), EC 1.3.1.9
   NADH + H+ + trans-2,3-Dehydroacyl-[acyl-carrier protein] -> NAD + Acyl-[acyl-carrier protein]  (cytosol)

318. Acyl-[acyl-carrier protein]:NADP+ oxidoreductase (A-specific) (rxn05995), EC 1.3.1.10, 1.3.1.39
   NADPH + H+ + trans-2,3-Dehydroacyl-[acyl-carrier protein] -> NADP + Acyl-[acyl-carrier protein]  (cytosol)

319. NADH:ubiquinone oxidoreductase (rxn06108), EC 1.6.5.3
   NADH + H+ + Q -> NAD + QH2  (cytosol)

320. ATP:protein-L-histidine N(pi)-phosphotransferase (rxn06197), EC 2.7.13.1
   ADP + H+ + Protein N-pros-phosphohistidine -> ATP + Protein histidine  (cytosol)

321. Hydorogen-peroxide:hydrogen-peroxide oxidoreductase (rxn06212), EC 1.11.1.6
   2 O2 + 2 3-Hydroxyanthranilate -> 2 H2O2 + 2 H+ + Cinnavalininate  (cytosol)

322. rxn06285, EC 2.1.1.72
   S-Adenosyl-L-methionine + DNA adenine -> S-Adenosyl-homocysteine + H+ + DNA 6-methylaminopurine  (cytosol)

323. tRNA-uridine uracilmutase (rxn06298), EC 5.4.99.12
   tRNA uridine -> tRNA pseudouridine  (cytosol)

324. Plasmenylcholine 2-acylhydrolase (rxn06312), EC 3.1.1.4
   H2O + Plasmenylcholine -> H+ + 1-Alkenylglycerophosphocholine + Alkanate  (cytosol)

325. alpha-L-fucoside fucohydrolase (rxn06328), EC 3.2.1.51
   H2O + alpha-L-Fucoside -> Alcohol + L-Fucose  (cytosol)

326. (3R)-3-Hydroxyacyl-CoA hydro-lyase (rxn06347), EC 4.2.1.17
   (R)-3-Hydroxyacyl-CoA <-> H2O + cis-2,3-Dehydroacyl-CoA  (cytosol)

327. ADP-D-ribosyl-[dinitrogen reductase] ADPribosylhydrolase (rxn06381), EC 3.2.2.24
   H2O + ADP-D-ribosyl-[dinitrogen reductase] <-> ADP-D-ribose + [Dinitrogen reductase]  (cytosol)

328. ATP:[L-glutamate:ammonia ligase (ADP-forming)] adenylyltransferase (rxn06390), EC 2.7.7.42
   ATP + [L-Glutamate:ammonia ligase (ADP-forming)] -> PPi + Adenylyl-[L-glutamate:ammonia ligase (ADP-forming)]  (cytosol)

329. rxn06394, EC 3.2.1.18
   H2O + GM3 -> Neu5Ac + LacCer  (cytosol)

330. tRNA-guanine:queuine tRNA-ribosyltransferase (rxn06485), EC 2.4.2.29
   Base Q + tRNA guanine -> H+ + Guanine + tRNA queuine  (cytosol)

331. Monoamide of a dicarboxylic acid amidohydrolase (rxn06489), EC 3.5.1.3
   H2O + Monoamide of a dicarboxylic acid -> NH3 + Dicarboxylate  (cytosol)

332. NADH:protein-disulfide oxidoreductase (rxn06525), EC 1.8.1.8
   NAD + Protein dithiol -> NADH + H+ + Protein disulfide  (cytosol)

333. NADPH:protein-disulfide oxidoreductase (rxn06526), EC 1.8.1.8
   NADP + Protein dithiol <-> NADPH + H+ + Protein disulfide  (cytosol)

334. S-(2-Hydroxyacyl)glutathione hydrolase (rxn06584), EC 3.1.2.6
   H2O + S-(2-Hydroxyacyl)glutathione -> GSH + 2-Hydroxy carboxylate  (cytosol)

335. Aminoacyl-tRNA aminoacylhydrolase (rxn06624), EC 3.1.1.29
   H2O + N-Substituted aminoacyl-tRNA -> H+ + tRNA + N-Substituted amino acid  (cytosol)

336. biotin-carboxyl-carrier-protein:carbon-dioxide ligase (ADP-forming) (rxn06672), EC 6.3.4.14
   ATP + H2CO3 + Holo-[carboxylase] <-> ADP + Phosphate + H+ + Carboxybiotin-carboxyl-carrier protein  (cytosol)

337. Digalactosyl-diacylglycerol galactohydrolase (rxn06701), EC 3.2.1.22
   H2O + DGDG -> Galactose + MGDG  (cytosol)

338. rxn06760, EC 3.2.1.18
   H2O + GD1a -> Neu5Ac + GM1  (cytosol)

339. D-Galactosyl-N-acetyl-D-galactosaminyl-(N-acetylneuraminyl)-D- (rxn06751), EC 3.2.1.23
   H2O + GM1 -> Galactose + GM2  (cytosol)

340. rxn06752, EC 3.2.1.18
   H2O + GM2 -> Neu5Ac + GA2  (cytosol)

341. Formyl-L-methionyl peptide amidohydrolase (rxn06947), EC 3.5.1.88
   H2O + Formyl-L-methionyl peptide <-> Formate + H+ + Methionyl peptide  (cytosol)

342. rxn07056, EC 3.5.1.1, 3.5.1.2, 3.5.1.3, 3.5.1.4, 3.5.1.5, 3.5.1.6, 3.5.1.12, 3.5.1.19, 3.5.1.20, 3.5.1.29, 3.5.1.30, 3.5.1.35, 3.5.1.38, 3.5.1.42, 3.5.1.43, 3.5.1.44
   H2O + Amide -> NH3 + Carboxylic acid  (cytosol)

343. rxn07059, EC 3.5.3.5, 3.5.3.6, 3.5.3.9, 3.5.3.12, 3.5.3.13
   NH3 + Amide -> H2O + H+ + Amidines  (cytosol)

344. alpha-D-glucuronate:N-acetyl-beta-D-galactosaminyl-(1->4)-beta-D- (rxn07241), EC 2.4.1.226
   UDPglucuronate + N-Acetyl-beta-D-galactosaminyl-(1->4)-beta-D- glucuronosylproteoglycan <-> UDP + beta-D-Glucuronosyl-(1->3)-N-acetyl-beta-D-galactosaminyl-(1->4)- beta-D-glucuronosylproteoglycan  (cytosol)

345. n-alkanal:NAD+ 2-oxidoreductase (rxn07246), EC 1.3.1.74
   NAD + n-Alkanal <-> NADH + H+ + Alk-2-enal  (cytosol)

346. n-alkanal:NADP+ 2-oxidoreductase (rxn07247), EC 1.3.1.74
   NADP + n-Alkanal <-> NADPH + H+ + Alk-2-enal  (cytosol)

347. rxn07310, EC 2.5.1.46
   [enzyme]-lysine + Dehydrospermidine <-> 1,3-Propanediamine + N-(4-Aminobutylidene)-[enzyme]-lysine  (cytosol)

348. Spermidine:eIF5A-lysine 4-aminobutyltransferase (rxn06900), EC 2.5.1.46
   Spermidine + [enzyme]-lysine <-> H+ + 1,3-Propanediamine + [eIF5A-precursor]-deoxyhypusine  (cytosol)

349. rxn07309, EC 2.5.1.46
   NADH + H+ + N-(4-Aminobutylidene)-[enzyme]-lysine -> NAD + [eIF5A-precursor]-deoxyhypusine  (cytosol)

350. rxn07846, EC 4.6.1.-
   2 GTP <-> 2 PPi + cdiGMP  (cytosol)

351. 3-oxoacyl-[acyl-carrier-protein] reductase (n-C4:0) (rxn07994), EC 1.1.1.100
   NADPH + H+ + Acetoacetyl-ACP -> NADP + (R)-3-Hydroxyacyl-[acyl-carrier protein]  (cytosol)

352. 3-oxoacyl-[acyl-carrier-protein] synthase (n-C12:1) (rxn07997), EC 2.3.1.41
   H+ + Malonyl-acyl-carrierprotein- + cis-dec-3-enoyl-[acyl-carrier protein] -> CO2 + ACP + 3-oxo-cis-dodec-5-enoyl-[acyl-carrier protein]  (cytosol)

353. 3-oxoacyl-[acyl-carrier-protein] reductase (n-C12:1) (rxn07987), EC 1.1.1.100
   NADPH + H+ + 3-oxo-cis-dodec-5-enoyl-[acyl-carrier protein] -> NADP + (R)-3-hydroxy-cis-dodec-5-enoyl-[acyl-carrier protein]  (cytosol)

354. 4-amino-2-methyl-5-phosphomethylpyrimidine synthetase (rxn08131)
   H2O + NAD + AIR -> NADH + 2 Formate + 4 H+ + 4-Amino-5-phosphomethyl-2-methylpyrimidine  (cytosol)

355. Biotin synthase (rxn08180), EC 2.8.1.6
   S-Adenosyl-L-methionine + S + Dethiobiotin -> L-Methionine + H+ + BIOT + 5'-Deoxyadenosine  (cytosol)

356. diacylglycerol kinase (n-C12:0) (rxn08294), EC 2.7.1.107
   ATP + 1,2-Diacyl-sn-glycerol didodecanoyl -> ADP + 1,2-didodecanoyl-sn-glycerol 3-phosphate  (cytosol)

357. diacylglycerol kinase (n-C14:0) (rxn08295), EC 2.7.1.107
   ATP + 1,2-Diacyl-sn-glycerol ditetradecanoyl -> ADP + 1,2-ditetradecanoyl-sn-glycerol 3-phosphate  (cytosol)

358. diacylglycerol kinase (n-C14:1) (rxn08296), EC 2.7.1.107
   ATP + 1,2-Diacyl-sn-glycerol ditetradec-7-enoyl -> ADP + 1,2-ditetradec-7-enoyl-sn-glycerol 3-phosphate  (cytosol)

359. diacylglycerol kinase (n-C16:0) (rxn08297), EC 2.7.1.107
   ATP + 1,2-Diacyl-sn-glycerol dihexadecanoyl -> ADP + 1,2-dihexadecanoyl-sn-glycerol 3-phosphate  (cytosol)

360. diacylglycerol kinase (n-C16:1) (rxn08298), EC 2.7.1.107
   ATP + 1,2-Diacyl-sn-glycerol dihexadec-9-enoyl -> ADP + 1,2-dihexadec-9-enoyl-sn-glycerol 3-phosphate  (cytosol)

361. diacylglycerol kinase (n-C18:0) (rxn08299), EC 2.7.1.107
   ATP + 1,2-Diacyl-sn-glycerol dioctadecanoyl -> ADP + 1,2-dioctadecanoyl-sn-glycerol 3-phosphate  (cytosol)

362. diacylglycerol kinase (n-C18:1) (rxn08300), EC 2.7.1.107
   ATP + 1,2-Diacyl-sn-glycerol dioctadec-11-enoyl -> ADP + 1,2-dioctadec-11-enoyl-sn-glycerol 3-phosphate  (cytosol)

363. enoyl-[acyl-carrier-protein] reductase (NADH) (n-C12:1) (rxn08386), EC 1.3.1.9
   NADH + H+ + trans-3-cis-5-dodecenoyl-[acyl-carrier protein] -> NAD + cis-dodec-5-enoyl-[acyl-carrier protein]  (cytosol)

364. 3-oxoacyl-[acyl-carrier-protein] synthase (n-C14:1) (rxn07998), EC 2.3.1.41
   H+ + Malonyl-acyl-carrierprotein- + cis-dodec-5-enoyl-[acyl-carrier protein] -> CO2 + ACP + 3-oxo-cis-myristol-7-eoyl-[acyl-carrier protein]  (cytosol)

365. 3-oxoacyl-[acyl-carrier-protein] reductase (n-C14:1) (rxn07989), EC 1.1.1.100
   NADPH + H+ + 3-oxo-cis-myristol-7-eoyl-[acyl-carrier protein] -> NADP + (R)-3-hydroxy-cis-myristol-7-eoyl-[acyl-carrier protein]  (cytosol)

366. enoyl-[acyl-carrier-protein] reductase (NADPH) (n-C12:1) (rxn08387), EC 1.3.1.10
   NADPH + H+ + trans-3-cis-5-dodecenoyl-[acyl-carrier protein] -> NADP + cis-dodec-5-enoyl-[acyl-carrier protein]  (cytosol)

367. enoyl-[acyl-carrier-protein] reductase (NADH) (n-C14:1) (rxn08390), EC 1.3.1.9
   NADH + H+ + trans-3-cis-7-myristoleoyl-[acyl-carrier protein] -> NAD + Tetradecenoyl-ACP  (cytosol)

368. enoyl-[acyl-carrier-protein] reductase (NADPH) (n-C14:1) (rxn08391), EC 1.3.1.10
   NADPH + H+ + trans-3-cis-7-myristoleoyl-[acyl-carrier protein] -> NADP + Tetradecenoyl-ACP  (cytosol)

369. enoyl-[acyl-carrier-protein] reductase (NADH) (n-C16:1) (rxn08394), EC 1.3.1.9
   NADH + H+ + trans-3-cis-9-palmitoleoyl-[acyl-carrier protein] -> NAD + Hexadecenoyl-ACP  (cytosol)

370. enoyl-[acyl-carrier-protein] reductase (NADPH) (n-C16:1) (rxn08395), EC 1.3.1.10
   NADPH + H+ + trans-3-cis-9-palmitoleoyl-[acyl-carrier protein] -> NADP + Hexadecenoyl-ACP  (cytosol)

371. enoyl-[acyl-carrier-protein] reductase (NADH) (n-C18:0) (rxn08396), EC 1.3.1.9
   NADH + H+ + trans-octadec-2-enoyl-[acyl-carrier protein] -> NAD + Octadecanoyl-ACP  (cytosol)

372. enoyl-[acyl-carrier-protein] reductase (NADPH) (n-C18:0) (rxn08397), EC 1.3.1.10
   NADPH + H+ + trans-octadec-2-enoyl-[acyl-carrier protein] -> NADP + Octadecanoyl-ACP  (cytosol)

373. enoyl-[acyl-carrier-protein] reductase (NADH) (n-C18:1) (rxn08398), EC 1.3.1.9
   NADH + H+ + trans-3-cis-11-vacceoyl-[acyl-carrier protein] -> NAD + Octadecenoyl-ACP  (cytosol)

374. enoyl-[acyl-carrier-protein] reductase (NADPH) (n-C18:1) (rxn08399), EC 1.3.1.10
   NADPH + H+ + trans-3-cis-11-vacceoyl-[acyl-carrier protein] -> NADP + Octadecenoyl-ACP  (cytosol)

375. 3-hydroxyacyl-CoA dehydratase (3-hydroxyoctadecanoyl-CoA) (rxn08413), EC 4.2.1.17
   H2O + (2E)-Octadecenoyl-CoA -> (S)-3-Hydroxyoctadecanoyl-CoA  (cytosol)

376. fatty-acid-CoA ligase (decanoate transport via vectoral Co-A coupling) (rxn08448), EC 6.2.1.3
   ATP + CoA + H+ + Decanoate -> PPi + AMP + Decanoyl-CoA  (cytosol)

377. fatty-acid-CoA ligase (hexanoate transport via vectoral Co-A coupling) (rxn08456), EC 6.2.1.3
   ATP + CoA + H+ + Hexanoate -> PPi + AMP + Hexanoyl-CoA  (cytosol)

378. fatty-acid-CoA ligase (octanoate transport via vectoral Co-A coupling) (rxn08457), EC 6.2.1.3
   ATP + CoA + H+ + octanoate -> PPi + AMP + Octanoyl-CoA  (cytosol)

379. Glycerophosphodiester phosphodiesterase (Glycerophosphoserine) (rxn08668), EC 3.1.4.46
   H2O + Glycerophosphoserine -> L-Serine + Glycerol-3-phosphate  (cytosol)

380. Glycerophosphodiester phosphodiesterase (Glycerophosphoglycerol) (rxn08669), EC 3.1.4.46
   H2O + Glycerophosphoglycerol -> Glycerol-3-phosphate + Glycerol  (cytosol)

381. Lysyl-tRNA synthetase (rxn08857), EC 6.1.1.6
   ATP + L-Lysine + H+ + tRNA(Lys) -> PPi + AMP + L-Lysine-tRNA (Lys)  (cytosol)

382. murein L,D-carboxypeptidase (murein5px4p) (periplasm) (rxn08926), EC 3.4.17.13
   H2O + two disacharide linked murein units, pentapeptide crosslinked tetrapeptide (A2pm->D-ala) (middle of chain) <-> Ala-Ala + two disacharide linked murein units, tripeptide crosslinked tetrapeptide (A2pm->D-ala) (middle of chain)  (cytosol)

383. murein L,D-carboxypeptidase (murein5p5p) (periplasm) (rxn08928), EC 3.4.17.13
   H2O + two linked disacharide pentapeptide murein units (uncrosslinked, middle of chain) <-> Ala-Ala + two linked disacharide pentapeptide and tripeptide murein units (uncrosslinked, middle of chain)  (cytosol)

384. murein L,D-carboxypeptidase (murein5px3p) (periplasm) (rxn08930), EC 3.4.17.13
   H2O + two disacharide linked murein units, pentapeptide corsslinked tripeptide (A2pm->A2pm) (middle of chain) <-> Ala-Ala + two disacharide linked murein units, tripeptide crosslinked tripeptide (A2pm->A2pm) (middle of chain)  (cytosol)

385. 5'-nucleotidase (dIMP) (rxn09010), EC 3.1.3.5
   H2O + dIMP -> Phosphate + H+ + Deoxyinosine  (cytosol)

386. Nucleoside triphosphate tripolyhydrolase (rxn09016), EC 3.1.5.1
   H2O + GTP -> H+ + Guanosine + Triphosphate  (cytosol)

387. phosphoadenylyl-sulfate reductase (glutaredoxin) (rxn09069), EC 1.8.4.8
   3-phosphoadenylylsulfate + glutaredoxin (reduced) -> Adenosine 3-5-bisphosphate + Sulfite + glutaredoxin (oxidized)  (cytosol)

388. Adenosine 3',5'-bisphosphate 3'(2')-phosphohydrolase (rxn00137), EC 3.1.3.7
   H2O + Adenosine 3-5-bisphosphate -> Phosphate + AMP + H+  (cytosol)

389. UDP-N-acetyl-D-glucosamine pyrophosphohydrolase (periplasm) (rxn09341), EC 3.6.1.45
   H2O + UDP-N-acetylglucosamine -> UMP + N-Acetyl-D-glucosamine1-phosphate  (cytosol)

390. ATP:N-acetyl-D-glucosamine 1-phosphotransferase (rxn13990), EC 2.7.1.162
   ATP + N-Acetyl-D-glucosamine <-> ADP + N-Acetyl-D-glucosamine1-phosphate  (cytosol)

391. UDPgalactose pyrophosphohydrolase (rxn09348), EC 3.6.1.45
   H2O + UDP-galactose -> UMP + D-Galactose 1-phosphate  (cytosol)

392. UDP-D-glucuronate pyrophosphohydrolase (periplasm) (rxn09355), EC 3.6.1.45
   H2O + UDPglucuronate -> UMP + D-Glucuronate 1-phosphate  (cytosol)

393. 1,4-alpha-glucan branching enzyme (rxn09399), EC 2.4.1.18
   Amylose <-> Glycogen  (cytosol)

394. cpd00155 phosphorylase (rxn05740), EC 2.4.1.1
   Phosphate + H+ + Glycogen <-> Glucose-1-phosphate + glycogen(n-1)  (cytosol)

395. glycogen phosphorylase (rxn10363), EC 2.4.1.1
   Phosphate + H+ + branching glycogen <-> Glucose-1-phosphate + glycogen(n-1)branch  (cytosol)

396. glycogen synthase (ADPGlc) (rxn08615), EC 2.4.1.21
   ADPglucose + glycogen(n-1) <-> ADP + Glycogen  (cytosol)

397. 1,4-alpha-glucan branching enzyme (glycogen -> bglycogen) (rxn08605), EC 2.4.1.18
   Glycogen <-> branching glycogen  (cytosol)

398. glycogen synthase (UDPGlc) (rxn09398), EC 2.4.1.11
   UDP-glucose + glycogen(n-1) <-> UDP + Glycogen  (cytosol)

399. fatty-acid--CoA ligase (n-C26:0), peroxisomal (rxn09445), EC 6.2.1.3
   ATP + CoA + H+ + hexacosanoate -> PPi + AMP + Hexacosanoyl-CoA  (cytosol)

400. fatty-acid--CoA ligase (n-C24:0), peroxisomal (rxn09446), EC 6.2.1.3
   ATP + CoA + H+ + tetracosanoate -> PPi + AMP + Lignoceroyl-CoA  (cytosol)

401. fatty-acyl-ACP hydrolase (rxn09454), EC 3.1.2.14
   H2O + Octadecynoyl-ACP -> H+ + ACP + octadecynoate  (cytosol)

402. fatty-acid--CoA ligase (octadecynoate) (rxn09447), EC 6.2.1.3
   ATP + CoA + H+ + octadecynoate -> PPi + AMP + Octadecynoyl-CoA  (cytosol)

403. 3-hydroxyacyl-CoA dehydratase (3-hydroxyhexacosyl-CoA), peroxisomal (rxn09473), EC 4.2.1.17
   H2O + trans-Hexacos-2-enoyl-CoA <-> (S)-3-Hydroxyhexacosyl-CoA  (cytosol)

404. NADH dehydrogenase, mitochondrial (rxn09523), EC 1.6.99.3
   NADH + H+ + Ubiquinone-6 -> NAD + Ubiquinol-6  (cytosol)

405. biotin synthase (rxn09531), EC 2.8.1.6
   S + Dethiobiotin -> 2 H+ + BIOT  (cytosol)

406. cytosine 5-methyltransferase (rxn09888), EC 2.1.1.37
   S-Adenosyl-L-methionine + Cytosine -> S-Adenosyl-homocysteine + H+ + 5-Methylcytosine  (cytosol)

407. alpha-amylase (rxn09952), EC 3.2.1.1
   Starch <-> Dextrin  (cytosol)

408. xylan 1,4-beta-xylosidase (rxn09995), EC 3.2.1.37
   H2O + 1,4-beta-D-Xylan <-> Xylose  (cytosol)

409. b-ketoacyl synthetase (Anteiso-C17:1) (rxn10026), EC 2.3.1.41
   11 NADPH + 16 H+ + 6 Malonyl-CoA + 2-Methylbutyryl-CoA <-> 5 H2O + 11 NADP + 7 CoA + 6 CO2 + Fatty acid (Anteiso-C17:1)  (cytosol)

410. fatty-acid--CoA ligase (anteiso-C17:1) (rxn10020), EC 6.2.1.3
   ATP + CoA + Fatty acid (Anteiso-C17:1) -> PPi + AMP + Anteiso-C17:1 CoA  (cytosol)

411. b-ketoacyl synthetase (Iso-C16:1) (rxn10034), EC 2.3.1.41
   11 NADPH + 16 H+ + 6 Malonyl-CoA + Isobutyryl-CoA <-> 5 H2O + 11 NADP + 7 CoA + 6 CO2 + Fatty acid (Iso-C16:1)  (cytosol)

412. fatty-acid--CoA ligase (Iso-C16:1) (rxn10019), EC 6.2.1.3
   ATP + CoA + Fatty acid (Iso-C16:1) -> PPi + AMP + Iso-C16:1 CoA  (cytosol)

413. b-ketoacyl synthetase (Iso-C17:1) (rxn10038), EC 2.3.1.41
   11 NADPH + 16 H+ + 6 Malonyl-CoA + Isovaleryl-CoA <-> 5 H2O + 11 NADP + 7 CoA + 6 CO2 + Fatty acid (Iso-C17:1)  (cytosol)

414. fatty-acid--CoA ligase (Iso-C17:1) (rxn10021), EC 6.2.1.3
   ATP + CoA + Fatty acid (Iso-C17:1) -> PPi + AMP + Iso-C17:1 CoA  (cytosol)

415. dCMP deaminase (CMP) (rxn10054), EC 3.5.4.12
   H2O + CMP + H+ -> NH3 + UMP  (cytosol)

416. NAD kinase (GTP) (rxn10056), EC 2.7.1.23
   NAD + GTP -> NADP + GDP  (cytosol)

417. NAD kinase (dGTP) (rxn10058), EC 2.7.1.23
   NAD + dGTP -> NADP + dGDP  (cytosol)

418. NAD kinase (dTTP) (rxn10060), EC 2.7.1.23
   NAD + TTP -> NADP + dTDP  (cytosol)

419. 2,3-diketo-5-methylthio-1-phosphopentane degradation reaction (rxn10075)
   3 H2O + 2,3-diketo5-methylthio-1-phosphopentane -> Phosphate + Formate + 7 H+ + 4-methylthio 2-oxobutyrate  (cytosol)

420. cob(I)alamin adenosyltransferase (rxn10091), EC 2.5.1.17
   H2O + ATP + Cbl <-> Phosphate + PPi + Calomide  (cytosol)

421. CDP-glycerol:poly(glycerophosphate) glycerophosphotransferase (rxn10192), EC 2.7.8.12
   45 CDPglycerol + N-Acetyl-beta-D-mannosaminyl-1,4-N-acetyl-D- glucosaminyldiphosphoundecaprenol -> 45 CMP + Prenol-45n teichoic acid  (cytosol)

422. isoheptadecanoyl-phosphatidylserine decarboxylase (rxn10232), EC 4.1.1.65
   CO2 + Diisoheptadecanoylphosphatidylethanolamine -> 2 H+ + Diisoheptadecanoylphosphatidylserine  (cytosol)

423. anteisoheptadecanoyl-phosphatidylserine decarboxylase (rxn10233), EC 4.1.1.65
   CO2 + Dianteisoheptadecanoylphosphatidylethanolamine -> 2 H+ + Dianteisoheptadecanoylphosphatidylserine  (cytosol)

424. isotetradecanoyl-phosphatidylserine decarboxylase (rxn10234), EC 4.1.1.65
   CO2 + Diisotetradecanoylphosphatidylethanolamine -> 2 H+ + Diisotetradecanoylphosphatidylserine  (cytosol)

425. isopentadecanoyl-phosphatidylserine decarboxylase (rxn10235), EC 4.1.1.65
   CO2 + Diisopentadecanoylphosphatidylethanolamine -> 2 H+ + Diisopentadecanoylphosphatidylserine  (cytosol)

426. anteisopentadecanoyl-phosphatidylserine decarboxylase (rxn10236), EC 4.1.1.65
   CO2 + Dianteisopentadecanoylphosphatidylethanolamine -> 2 H+ + Dianteisopentadecanoylphosphatidylserine  (cytosol)

427. isohexadecanoyl-phosphatidylserine decarboxylase (rxn10237), EC 4.1.1.65
   CO2 + Diisohexadecanoylphosphatidylethanolamine -> 2 H+ + Diisohexadecanoylphosphatidylserine  (cytosol)

428. isoheptadecanoyl-Diacylglycerol kinase (rxn10253), EC 2.7.1.107
   ATP + 1,2-Diisoheptadecanoyl-sn-glycerol -> ADP + 1,2-diisoheptadecanoyl-sn-glycerol 3-phosphate  (cytosol)

429. anteisoheptadecanoyl-Diacylglycerol kinase (rxn10254), EC 2.7.1.107
   ATP + 1,2-Dianteisoheptadecanoyl-sn-glycerol -> ADP + 1,2-dianteisoheptadecanoyl-sn-glycerol 3-phosphate  (cytosol)

430. isotetradecanoyl-Diacylglycerol kinase (rxn10255), EC 2.7.1.107
   ATP + 1,2-Diisotetradecanoyl-sn-glycerol -> ADP + 1,2-diisotetradecanoyl-sn-glycerol 3-phosphate  (cytosol)

431. isopentadecanoyl-Diacylglycerol kinase (rxn10256), EC 2.7.1.107
   ATP + 1,2-Diisopentadecanoyl-sn-glycerol -> ADP + 1,2-diisopentadecanoyl-sn-glycerol 3-phosphate  (cytosol)

432. anteisopentadecanoyl-Diacylglycerol kinase (rxn10257), EC 2.7.1.107
   ATP + 1,2-Dianteisopentadecanoyl-sn-glycerol -> ADP + 1,2-dianteisopentadecanoyl-sn-glycerol 3-phosphate  (cytosol)

433. isohexadecanoyl-Diacylglycerol kinase (rxn10258), EC 2.7.1.107
   ATP + 1,2-Diisohexadecanoyl-sn-glycerol -> ADP + 1,2-diisohexadecanoyl-sn-glycerol 3-phosphate  (cytosol)

434. palmitoyl-lipoteichoic acid synthesis (n=24), linked, unsubstituted (rxn10289), EC 2.7.8.12
   24 CDPglycerol + Diglucosyl-1,2 dipalmitoylglycerol -> 24 CMP + Palmitoyllipoteichoic acid (n=24), linked, unsubstituted  (cytosol)

435. myristoyl-lipoteichoic acid synthesis (n=24), linked, unsubstituted (rxn10290), EC 2.7.8.12
   24 CDPglycerol + Diglucosyl-1,2 dimyristoylglycerol -> 24 CMP + Myristoyllipoteichoic acid (n=24), linked, unsubstituted  (cytosol)

436. stearoyl-lipoteichoic acid synthesis (n=24), linked, unsubstituted (rxn10291), EC 2.7.8.12
   24 CDPglycerol + Diglucosyl-1,2 distearoylglycerol -> 24 CMP + Stearoyllipoteichoic acid (n=24), linked, unsubstituted  (cytosol)

437. isoheptadecanoyl-lipoteichoic acid synthesis (n=24), linked, unsubstituted (rxn10292), EC 2.7.8.12
   24 CDPglycerol + Diglucosyl-1,2 diisoheptadecanoylglycerol -> 24 CMP + Isoheptadecanoyllipoteichoic acid (n=24), linked, unsubstituted  (cytosol)

438. anteisoheptadecanoyl-lipoteichoic acid synthesis (n=24), linked, unsubstituted (rxn10293), EC 2.7.8.12
   24 CDPglycerol + Diglucosyl-1,2 dianteisoheptadecanoylglycerol -> 24 CMP + Anteisoheptadecanoyllipoteichoic acid (n=24), linked, unsubstituted  (cytosol)

439. isotetradecanoyl-lipoteichoic acid synthesis (n=24), linked, unsubstituted (rxn10294), EC 2.7.8.12
   24 CDPglycerol + Diglucosyl-1,2 diisotetradecanoylglycerol -> 24 CMP + Isotetradecanoyllipoteichoic acid (n=24), linked, unsubstituted  (cytosol)

440. isopentadecanoyl-lipoteichoic acid synthesis (n=24), linked, unsubstituted (rxn10295), EC 2.7.8.12
   24 CDPglycerol + Diglucosyl-1,2 diisopentadecanoylglycerol -> 24 CMP + Isopentadecanoyllipoteichoic acid (n=24), linked, unsubstituted  (cytosol)

441. anteisopentadecanoyl-lipoteichoic acid synthesis (n=24), linked, unsubstituted (rxn10296), EC 2.7.8.12
   24 CDPglycerol + Diglucosyl-1,2 dianteisopentadecanoylglycerol -> 24 CMP + Anteisopentadecanoyllipoteichoic acid (n=24), linked, unsubstituted  (cytosol)

442. isohexadecanoyl-lipoteichoic acid synthesis (n=24), linked, unsubstituted (rxn10297), EC 2.7.8.12
   24 CDPglycerol + Diglucosyl-1,2 diisohexadecanoylglycerol -> 24 CMP + Isohexadecanoyllipoteichoic acid (n=24), linked, unsubstituted  (cytosol)

443. Ferrochelatase (rxn10790)
   Protoporphyrin + Iron(II) mycobactin T <-> Heme + 2 H+ + mycobactin T  (cytosol)

444. ferrochelatase (rxn12218)
   Fe2+ + Protoporphyrin <-> Heme + 2 H+  (cytosol)

445. Mycobactin Fe transfer (rxn10798)
   Iron(II) mycobactin T <-> Fe2+ + mycobactin T  (cytosol)

446. S-Adenosyl-L-methionine:tRNA (guanine-N1-)-methyltransferase (rxn11548), EC 2.1.1.31
   S-Adenosyl-L-methionine + tRNA guanine -> S-Adenosyl-homocysteine + H+ + tRNA containing N1-methylguanine  (cytosol)

447. S-Adenosyl-L-methionine:tRNA (guanine-N7-)-methyltransferase (rxn11550), EC 2.1.1.33
   S-Adenosyl-L-methionine + tRNA guanine -> S-Adenosyl-homocysteine + tRNA containing N7-methylguanine  (cytosol)

448. S-Adenosyl-L-methionine:tRNA (guanosine-2'-O-)-methyltransferase (rxn11564), EC 2.1.1.34
   S-Adenosyl-L-methionine + tRNA guanine -> S-Adenosyl-homocysteine + H+ + tRNA containing 2'-O-methylguanosine  (cytosol)

449. 4-(phosphonooxy)threonine:NAD oxidoreductase (rxn11663), EC 1.1.1.262
   NAD + 4-(Phosphonooxy)-threonine <-> NADH + CO2 + 3-Amino-2-oxopropyl phosphate  (cytosol)

450. Plasmenylcholine 2-acylhydrolase (rxn11977), EC 3.1.1.4
   H2O + Plasmenylcholine -> Carboxylic acid + H+ + 1-Alkenylglycerophosphocholine  (cytosol)

451. Gly-Cys aminopeptidase (rxn12844), EC 3.4.11.2
   H2O + Gly-Cys -> Glycine + L-Cysteine  (cytosol)

452. Gly-Leu aminopeptidase (rxn12845), EC 3.4.11.2
   H2O + Gly-Leu -> Glycine + L-Leucine  (cytosol)

453. Gly-Phe aminopeptidase (rxn12846), EC 3.4.11.2
   H2O + Gly-Phe -> Glycine + L-Phenylalanine  (cytosol)

454. Gly-Try aminopeptidase (rxn12847), EC 3.4.11.2
   H2O + Gly-Tyr -> Glycine + L-Tyrosine  (cytosol)

455. Spermidine synthase (rxn13085)
   S-Adenosyl-L-methionine + Putrescine -> CO2 + 5-Methylthioadenosine + Spermidine  (cytosol)

456. 3-Hydroxybutyryl-CoA-hydratase (rxn13420)
   H2O + Crotonyl-CoA <-> 3-Hydroxybutyryl-CoA  (cytosol)

457. 3-Hydroxybutyryl-CoA-reductase (rxn13421)
   NAD + 3-Hydroxybutyryl-CoA <-> NADH + H+ + Acetoacetyl-CoA  (cytosol)

458. D-lactate dehydrogenase (rxn13717), EC 1.1.2.4
   D-Lactate + Menaquinone 7 -> Pyruvate + mql7  (cytosol)

459. D-lactate dehydrogenase (rxn13718), EC 1.1.2.4
   D-Lactate + methylmenaquinone 7 -> Pyruvate + methymenaquinol 7  (cytosol)

460. NADH dehydrogenase (methylmenaquinone7 & no proton) (rxn13728), EC 1.6.99.3
   NADH + H+ + methylmenaquinone 7 -> NAD + methymenaquinol 7  (cytosol)

461. Peptidoglycan subunit synthesis (rxn13936)
   2 Undecaprenyl-diphospho-N-acetylmuramoyl--N-acetylglucosamine-L-ala-D-glu-meso-2-6-diaminopimeloyl-D-ala-D-ala -> 2 H+ + 2 Bactoprenyl diphosphate + two linked disacharide pentapeptide murein units (uncrosslinked, middle of chain)  (cytosol)

462. ATP:N-acetyl-D-hexosamine 1-phosphotransferase (rxn14093), EC 2.7.1.162
   ATP + N-Acetyl-D-hexosamine <-> ADP + N-Acetyl-alpha-D-hexosamine 1-phosphate  (cytosol)

463. [enzyme]-S-sulfanylcysteine:tRNA-uridine sulfurtransferase(ATP-hydrolysing) (rxn14132), EC 2.8.1.4
   ATP + tRNA uridine + C15812 <-> PPi + AMP + C15811 + tRNA containing s2U  (cytosol)

464. GDP-mannose: D-fructose-6-phosphate 2-alpha-D-mannosyltransferase (rxn14357), EC 2.4.1.246
   GDP + Mannosylfructose 6-phosphate -> D-fructose-6-phosphate + GDP-mannose  (cytosol)

465. Hydorogen-peroxide:hydrogen-peroxide oxidoreductase (rxn00427), EC 1.11.1.6, 1.11.1.7
   H2O2 + Methanol -> 2 H2O + Formaldehyde  (cytosol)

466. ATP:[protein]-L-tyrosine O-phosphotransferase (receptor-type) (rxn06181), EC 2.7.10.1, 2.7.10.2, 2.7.12.1, 2.7.12.2
   ATP + Protein tyrosine -> ADP + Protein tyrosine phosphate  (cytosol)

467. Protein-tyrosine-phosphate phosphohydrolase (rxn06182), EC 3.1.3.48
   H2O + Protein tyrosine phosphate -> Phosphate + H+ + Protein tyrosine  (cytosol)

468. S-Adenosyl-L-methionine:protein-L-glutamate O-methyltransferase (rxn06195), EC 2.1.1.80
   S-Adenosyl-L-methionine + Protein glutamate -> S-Adenosyl-homocysteine + Protein glutamate methyl ester  (cytosol)

469. Protein-L-glutamate-O4-methyl-ester acylhydrolase (rxn06196), EC 3.1.1.61
   H2O + Protein glutamate methyl ester <-> H+ + Methanol + Protein glutamate  (cytosol)

470. Alditol:NAD+ 1-oxidoreductase (rxn06252), EC 1.1.1.21
   NADH + H+ + Aldose -> NAD + Alditol  (cytosol)

471. Alditol:NADP+ 1-oxidoreductase (rxn06253), EC 1.1.1.21
   NADP + Alditol <-> NADPH + H+ + Aldose  (cytosol)

472. indolepyruvate ferredoxin oxidoreductase (hydroxyphenylpyvurate) (rxn10563)
   CoA + p-hydroxyphenylpyruvate + 2 ferredoxin (oxidized) 2[4Fe-4S] <-> CO2 + H+ + 4-Hydroxyphenylacetyl-CoA + 2 ferredoxin (reduced) 2[4Fe-4S]  (cytosol)

473. Ech Hydrogenase (rxn13768)
   ferredoxin (reduced) 2[4Fe-4S] <-> ferredoxin (oxidized) 2[4Fe-4S]  (cytosol)